Protein translocation > nucleus > nucleocytoplasmic transport > cargo receptor activities > export karyopherin (XPO2)
Brassica oleracea, MapMan bin assignment (PLAZA 5.0)

Identifier: 23.5.1.2.10
Parent bin: Protein translocation > nucleus > nucleocytoplasmic transport > cargo receptor activities

Genes assigned to this bin (4):
BolC2t07237H, BolC4t21795H, BolC2t08632H, BolC2t07236H
